One subsystem of Path2Models BMID000000141781, a genome-scale metabolic model of Burkholderia sp. (strain CCGE1002): 11 reactions and 29 genes.
The model assigns no subsystems; reactions are grouped by the KEGG pathway of their KEGG reaction, so a group may be only a fragment of its pathway. Arrows are two-way because the pipeline did not curate directions.

1. ATP:(R)-glycerate 3-phosphotransferase, EC 2.7.1.31
   H(+) + 3-phospho-D-glycerate + ADP <=> D-glycerate + ATP  (intracellular)
   Genes: BC1002_1453 or MetaCyc_GJ7J_1475_MONOMER

2. D-Glyceraldehyde:NAD+ oxidoreductase, EC 1.2.1.3
   H2O + D-glyceraldehyde + NAD(+) <=> 2 H(+) + NADH(2-) + D-glycerate  (intracellular)
   Genes: BC1002_0785 or BC1002_0792 or BC1002_1150 or BC1002_3167 or BC1002_4543 or BC1002_5332 or BC1002_6316 or MetaCyc_GJ7J_7063_MONOMER or MetaCyc_GJ7J_793_MONOMER or MetaCyc_GJ7J_800_MONOMER

3. glycerol:NAD+ 2-oxidoreductase, EC 1.1.1.1, 1.1.1.14, 1.1.1.287, 1.1.1.6, 1.1.99.22
   H(+) + NADH(2-) + glycerone <=> NAD(+) + alditol  (intracellular)

4. ATP:glycerol 3-phosphotransferase, EC 2.7.1.30
   H(+) + sn-glycerol 3-phosphate(2-) + ADP <=> ATP + alditol  (intracellular)
   Genes: BC1002_2590 or MetaCyc_GJ7J_2642_MONOMER

5. sn-glycerol-3-phosphate phosphohydrolase, EC 3.1.3.21
   H2O + sn-glycerol 3-phosphate(2-) <=> alditol + phosphate  (intracellular)
   Genes: BC1002_2590

6. 1-acylglycerol acylhydrolase, EC 3.1.1.23, 3.1.1.79
   H2O + a monoacylglycerol <=> H(+) + fatty acid anion + alditol  (intracellular)
   Genes: MetaCyc_GJ7J_2262_MONOMER

7. ATP:glycerone phosphotransferase, EC 2.7.1.29
   H(+) + ADP + glycerone phosphate <=> ATP + glycerone  (intracellular)
   Genes: BC1002_5340 or BC1002_6401 or BC1002_6402 or MetaCyc_GJ7J_6496_MONOMER or MetaCyc_GJ7J_6497_MONOMER or MetaCyc_GJ7J_5433_MONOMER

8. acyl-CoA:1-acyl-sn-glycerol-3-phosphate 2-O-acyltransferase, EC 2.3.1.51
   a 1,2-diacylglycerol-3-phosphate + CoA <=> 1-acyl-sn-glycerol 3-phosphate + acyl-CoA  (intracellular)
   Genes: BC1002_0404 or BC1002_0428 or BC1002_0605

9. acyl-CoA:sn-glycerol-3-phosphate 1-O-acyltransferase, EC 2.3.1.15
   CoA + 1-acyl-sn-glycerol 3-phosphate <=> acyl-CoA + sn-glycerol 3-phosphate(2-)  (intracellular)
   Genes: BC1002_2144 or BC1002_2466

10. ATP:1,2-diacylglycerol 3-phosphotransferase, EC 2.7.1.107
   H(+) + a 1,2-diacylglycerol-3-phosphate + ADP <=> ATP + 1,2-diacyl-sn-glycerol  (intracellular)
   Genes: BC1002_0933 or MetaCyc_GJ7J_942_MONOMER or MetaCyc_GJ7J_1076_MONOMER

11. 1,2-diacyl-sn-glycerol 3-phosphate phosphohydrolase, EC 3.1.3.4, 3.1.3.81
   1,2-diacyl-sn-glycerol + phosphate <=> a 1,2-diacylglycerol-3-phosphate + H2O  (intracellular)
   Genes: BC1002_0933

Subsystem: Glycerolipid metabolism